TRNA-queuosine biosynthesis in Providencia alcalifaciens DSM 30120

Class: tRNA modification. Proteins placed by automatic annotation (unreviewed entries).

Member: preQ1 synthase (EC 1.7.1.13). Genes: queF (PROVALCAL_01469, B6XDP5)
  7-aminomethyl-7-carbaguanine + 2 NADP(+) = 7-cyano-7-carbaguanine + 2 NADPH + 3 H(+) [RHEA:13409]
Member: tRNA-guanosine(34) preQ1 transglycosylase (EC 2.4.2.29). Genes: tgt (PROVALCAL_00193, B6XA47)
  7-aminomethyl-7-carbaguanine + guanosine(34) in tRNA = 7-aminomethyl-7-carbaguanosine(34) in tRNA + guanine [RHEA:24104]
Member: S-adenosylmethionine:tRNA ribosyltransferase-isomerase (EC 2.4.99.17). Genes: queA (PROVALCAL_00192, B6XA46)
  7-aminomethyl-7-carbaguanosine(34) in tRNA + S-adenosyl-L-methionine = epoxyqueuosine(34) in tRNA + adenine + L-methionine + 2 H(+) [RHEA:32155]
Member: epoxyqueuosine reductase (EC 1.17.99.6). Genes: queG (PROVALCAL_00999, B6XCD5)
  epoxyqueuosine(34) in tRNA + AH2 = queuosine(34) in tRNA + A + H2O [RHEA:32159]
